L-arginine biosynthesis in Verminephrobacter eiseniae EF01-2

Class: Amino-acid biosynthesis. Proteins placed by automatic annotation (unreviewed entries).

Sub-pathway: N(2)-acetyl-L-ornithine from L-glutamate
Step 1 of 4: amino-acid N-acetyltransferase (EC 2.3.1.1). Genes: argA (Veis_0871, A1WG93)
  L-glutamate + acetyl-CoA = N-acetyl-L-glutamate + CoA + H(+) [RHEA:24292]
Step 1 of 4: amino-acid N-acetyltransferase (EC 2.3.1.1); glutamate N-acetyltransferase (EC 2.3.1.35). Genes: argJ (Veis_3927, A1WPS7)
  L-glutamate + acetyl-CoA = N-acetyl-L-glutamate + CoA + H(+) [RHEA:24292]
  N(2)-acetyl-L-ornithine + L-glutamate = N-acetyl-L-glutamate + L-ornithine [RHEA:15349]
Step 3 of 4: N-acetyl-gamma-glutamyl-phosphate reductase (EC 1.2.1.38). Genes: argC (Veis_1060, A1WGS9), argC (Veis_2731, A1WLG6)
  N-acetyl-L-glutamate 5-semialdehyde + phosphate + NADP(+) = N-acetyl-L-glutamyl 5-phosphate + NADPH + H(+) [RHEA:21588]
Step 4 of 4: acetylornithine transaminase (EC 2.6.1.11). Genes: argD (Veis_1901, A1WJ47)
  N(2)-acetyl-L-ornithine + 2-oxoglutarate = N-acetyl-L-glutamate 5-semialdehyde + L-glutamate [RHEA:18049]

Sub-pathway: carbamoyl phosphate from bicarbonate
Step 1 of 1: carbamoyl-phosphate synthase (glutamine-hydrolyzing) (EC 6.3.5.5). Genes: carA (Veis_1148, A1WH13)
  hydrogencarbonate + L-glutamine + 2 ATP + H2O = carbamoyl phosphate + L-glutamate + 2 ADP + phosphate + 2 H(+) [RHEA:18633]
  L-glutamine + H2O = L-glutamate + NH4(+) [RHEA:15889]
Step 1 of 1: carbamoyl-phosphate synthase (glutamine-hydrolyzing) (EC 6.3.5.5); carbamoyl-phosphate synthase (ammonia) (EC 6.3.4.16). Genes: carB (Veis_1147, A1WH12)
  hydrogencarbonate + L-glutamine + 2 ATP + H2O = carbamoyl phosphate + L-glutamate + 2 ADP + phosphate + 2 H(+) [RHEA:18633]
  hydrogencarbonate + NH4(+) + 2 ATP = carbamoyl phosphate + 2 ADP + phosphate + 2 H(+) [RHEA:18029]

Sub-pathway: L-arginine from L-ornithine and carbamoyl phosphate
Step 1 of 3: ornithine carbamoyltransferase (EC 2.1.3.3). Genes: arcB (Veis_1902, A1WJ48)
  carbamoyl phosphate + L-ornithine = L-citrulline + phosphate + H(+) [RHEA:19513]
Step 2 of 3: argininosuccinate synthase (EC 6.3.4.5). Genes: Veis_3461 (A1WNH5)
  L-citrulline + L-aspartate + ATP = 2-(N(omega)-L-arginino)succinate + AMP + diphosphate + H(+) [RHEA:10932]
Step 3 of 3: argininosuccinate lyase (EC 4.3.2.1). Genes: argH (Veis_1354, A1WHL4), argH (Veis_1985, A1WJD0)
  2-(N(omega)-L-arginino)succinate = fumarate + L-arginine [RHEA:24020]
